GMP biosynthesis in Enterococcus rivorum

Class: Purine metabolism. Proteins placed by automatic annotation (unreviewed entries).

Sub-pathway: GMP from XMP (L-Gln route)
Step 1 of 1: GMP synthase (glutamine-hydrolyzing) (EC 6.3.5.2). Genes: guaA (BCR26_01160, A0A1E5L1T2)
  XMP + L-glutamine + ATP + H2O = GMP + L-glutamate + AMP + diphosphate + 2 H(+) [RHEA:11680]
